One subsystem of Gut microbiome atlas model msp_0994, a genome-scale metabolic model of Selenomonadaceae bacterium UBA2829 (metagenomic species pangenome msp_0994): 29 reactions.
The model file names no subsystems; reactions are grouped by the subsystem or pathway that their identifiers have in BiGG, VMH, KEGG or MetaCyc, so a group may be only a fragment of its pathway.

1. 5-Aminolevulinate hydro-lyase(adding 5-aminolevulinate and, EC 4.2.1.24
   2 5-Aminolevulinate -> 2 H2O + H+ + Porphobilinogen  (cytosol)

2. Porphobilinogen ammonia-lyase (polymerizing), EC 2.5.1.61, 4.3.1.8
   H2O + 4 Porphobilinogen -> 4 NH3 + Hydroxymethylbilane  (cytosol)

3. Hydroxymethylbilane hydro-lyase(cyclizing), EC 4.2.1.75
   Hydroxymethylbilane <-> H2O + UroporphyrinogenIII  (cytosol)

4. S-Adenosyl-L-methionine:uroporphyrin-III C-methyltransferase, EC 2.1.1.107
   2 S-Adenosyl-L-methionine + UroporphyrinogenIII <-> 2 S-Adenosyl-homocysteine + 2 H+ + Precorrin 2  (cytosol)

5. S-Adenosyl-L-methionine:precorrin-4 C20-methyltransferase, EC 2.1.1.130
   S-Adenosyl-L-methionine + H+ + Precorrin 2 <-> S-Adenosyl-homocysteine + Precorrin 3A  (cytosol)

6. S-Adenosyl-L-methionine:precorrin-3B C17-methyltransferase, EC 2.1.1.131
   S-Adenosyl-L-methionine + Precorrin 3B <-> S-Adenosyl-homocysteine + 2 H+ + Precorrin 4  (cytosol)

7. S-adenosyl-L-methionine:precorrin-4 C11 methyltransferase, EC 2.1.1.133
   S-Adenosyl-L-methionine + Precorrin 4 <-> S-Adenosyl-homocysteine + H+ + Precorrin 5  (cytosol)

8. precorrin-3B C17-methyltransferase, EC 2.1.1.131
   S-Adenosyl-L-methionine + Cobalt-precorrin 3 <-> S-Adenosyl-homocysteine + H+ + Cobalt-precorrin 4  (cytosol)

9. cobalt-precorrin-4 methyltransferase, EC 2.1.1.133
   S-Adenosyl-L-methionine + Cobalt-precorrin 4 <-> S-Adenosyl-homocysteine + Cobalt-precorrin 5  (cytosol)

10. rxn07587, EC 2.1.1.195
   S-Adenosyl-homocysteine + H+ + Cobalt-precorrin 6 -> S-Adenosyl-L-methionine + Cobalt-precorrin 5B  (cytosol)

11. coproporphyrinogen-III:S-adenosyl-L-methionine, EC 1.3.99.22
   2 S-Adenosyl-L-methionine + CoproporphyrinogenIII <-> 2 CO2 + 2 L-Methionine + ProtoporphyrinogenIX + 2 5'-Deoxyadenosine  (cytosol)

12. S-adenosyl-L-methionine:cobalt-factor-II C20-methyltransferase, EC 2.1.1.151
   S-Adenosyl-L-methionine + Cobalt-precorrin 2 <-> S-Adenosyl-homocysteine + Cobalt-factor III  (cytosol)

13. rxn07586, EC 3.7.1.12
   H+ + Acetaldehyde + Cobalt-precorrin 5B -> H2O + Cobalt-precorrin 5  (cytosol)

14. (S)-4-Amino-5-oxopentanoate 4,5-aminomutase, EC 5.4.3.8
   5-Aminolevulinate <-> L-Glutamate1-semialdehyde  (cytosol)

15. L-glutamate-semialdehyde: NADP+, EC 1.2.1.70
   NADPH + H+ + L-Glutamyl-tRNA-Glu <-> NADP + L-Glutamate1-semialdehyde + tRNA-Glu  (cytosol)

16. L-Glutamate:tRNA(Glu) ligase (AMP-forming), EC 6.1.1.17, 6.1.1.24
   ATP + L-Glutamate + H+ + tRNA-Glu -> PPi + AMP + L-Glutamyl-tRNA-Glu  (cytosol)

17. Nicotinate-nucleotide:dimethylbenzimidazole, EC 2.4.2.21
   Nicotinate ribonucleotide + Dimethylbenzimidazole <-> H+ + Niacin + alpha-Ribazole 5'-phosphate  (cytosol)

18. alpha-ribazole 5-phosphate phosphatase, EC 3.1.3.73
   H2O + alpha-Ribazole 5'-phosphate -> Phosphate + H+ + alpha-Ribazole  (cytosol)

19. Adenosylcobalamin 5'-phosphate synthase, EC 2.7.8.26
   alpha-Ribazole + Adenosylcobinamide-GDP <-> GMP + Calomide  (cytosol)

20. precorrin-6Y:NADP+ oxidoreductase, EC 1.3.1.54
   NADP + Precorrin 6B <-> NADPH + H+ + Precorrin 6A  (cytosol)

21. adenosylcobyric acid synthase (glutamine-hydrolysing), EC 6.3.5.10
   4 H2O + 4 ATP + 4 L-Glutamine + Adenosyl cobyrinate diamide <-> 4 ADP + 4 Phosphate + 4 L-Glutamate + 4 H+ + Adenosylcobyric acid  (cytosol)

22. adenosylcobyric acid:(R)-1-aminopropan-2-yl phosphate ligase, EC 6.3.1.10
   ATP + (R)-1-Aminopropan-2-yl phosphate + Adenosylcobyric acid <-> ADP + Phosphate + 2 H+ + Adenosyl cobinamide phosphate  (cytosol)

23. Adenosyl cobinamide kinase, EC 2.7.1.156
   ADP + H+ + Adenosyl cobinamide phosphate -> ATP + Adenosyl cobinamide  (cytosol)

24. adenosylcobyric acid:(R)-1-aminopropan-2-ol ligase (ADP-forming), EC 6.3.1.10
   ADP + Phosphate + H+ + Adenosyl cobinamide -> ATP + 1-Aminopropan-2-ol + Adenosylcobyric acid  (cytosol)

25. Adenosyl cobinamide phosphate guanyltransferase, EC 2.7.7.62
   GTP + H+ + Adenosyl cobinamide phosphate <-> PPi + Adenosylcobinamide-GDP  (cytosol)

26. rxn04413, EC 2.7.1.156
   GDP + H+ + Adenosyl cobinamide phosphate -> GTP + Adenosyl cobinamide  (cytosol)

27. sirohydrochlorin cobalt-lyase, EC 4.99.1.3
   Cobalt-precorrin 2 -> 2 H+ + Co2+ + Sirohydrochlorin  (cytosol)

28. precorrin-6A reductase, EC 1.3.1.54
   NADPH + H+ + Cobalt-precorrin 6 <-> NADP + Cobalt-precorrin 6B  (cytosol)

29. L-threonine-O-3-phosphate carboxy-lyase, EC 4.1.1.81
   H+ + L-Threonine phosphate -> CO2 + (R)-1-Aminopropan-2-yl phosphate  (cytosol)

Subsystem: Porphyrin and chlorophyll metabolism